Organism: Collimonas fungivorans Ter331. Proteins placed by automatic annotation (unreviewed entries).

Sub-pathway: 5-aminolevulinate from L-glutamyl-tRNA(Glu)
Step 1 of 2: glutamyl-tRNA reductase (EC 1.2.1.70). Genes: hemA (CFU_3913, G0ADW3)
  (S)-4-amino-5-oxopentanoate + tRNA(Glu) + NADP(+) = L-glutamyl-tRNA(Glu) + NADPH + H(+) [RHEA:12344]
Step 2 of 2: glutamate-1-semialdehyde 2,1-aminomutase (EC 5.4.3.8). Genes: hemL (CFU_0790, G0AI41)
  (S)-4-amino-5-oxopentanoate = 5-aminolevulinate [RHEA:14265]

Sub-pathway: coproporphyrinogen-III from 5-aminolevulinate
Step 1 of 4: porphobilinogen synthase (EC 4.2.1.24). Genes: hemB (CFU_0435, G0AGE2)
  2 5-aminolevulinate = porphobilinogen + 2 H2O + H(+) [RHEA:24064]
Step 2 of 4: hydroxymethylbilane synthase (EC 2.5.1.61). Genes: hemC (CFU_1410, G0AJM7)
  4 porphobilinogen + H2O = hydroxymethylbilane + 4 NH4(+) [RHEA:13185]
Step 3 of 4: uroporphyrinogen-III synthase (EC 4.2.1.75). Genes: hemD (CFU_1411, G0AJM8)
  hydroxymethylbilane = uroporphyrinogen III + H2O [RHEA:18965]
Step 4 of 4: uroporphyrinogen decarboxylase (EC 4.1.1.37). Genes: hemE (CFU_4372, G0AEI5)
  uroporphyrinogen III + 4 H(+) = coproporphyrinogen III + 4 CO2 [RHEA:19865]

Sub-pathway: protoporphyrinogen-IX from coproporphyrinogen-III (O2 route)
Step 1 of 1: coproporphyrinogen oxidase (EC 1.3.3.3). Genes: hemF (CFU_1051, G0AIV0)
  coproporphyrinogen III + O2 + 2 H(+) = protoporphyrinogen IX + 2 CO2 + 2 H2O [RHEA:18257]

Sub-pathway: protoporphyrin-IX from protoporphyrinogen-IX
Step 1 of 1. Genes: CFU_3862 (G0ADR3)
  protoporphyrinogen IX + 3 A = protoporphyrin IX + 3 AH2 [RHEA:62000]

Pathway: protoporphyrin-IX biosynthesis (porphyrin-containing compound metabolism) in Collimonas fungivorans Ter331.
